D-alanine biosynthesis in Roseovarius litoreus

Class: Amino-acid biosynthesis. Proteins placed by automatic annotation (unreviewed entries).

Sub-pathway: D-alanine from L-alanine
Step 1 of 1: alanine racemase (EC 5.1.1.1). Genes: SAMN05443432_107152 (A0A1M7IQ82)
  L-alanine = D-alanine [RHEA:20249]
